MapMan bin: Cell division > DNA replication > organelle machinery > genome stability maintenance > regulatory protein (MSH1)
Species: Manihot esculenta
Database: MapMan bin assignment (MapMan store resource 540)
Identifier: 13.1.6.8.5
Parent bin: Cell division > DNA replication > organelle machinery > genome stability maintenance

Genes assigned to this bin (1):
- LOC110611315 (DNA mismatch repair protein MSH1, mitochondrial)
